Phosphatidylinositol signaling system - Leptopilina boulardi
KEGG pathway lbd04070
Organism: Leptopilina boulardi (Eukaryotes > Animals > Insects > Hymenoptera)
Derived from the reference map by orthology, which does not show that the pathway is active here.
Only part of this genome's gene assignments is listed here.
Class: Environmental Information Processing > Signal transduction

## Reactions
myo-Inositol + CDP-diacylglycerol => 1-Phosphatidyl-D-myo-inositol. CDP-diacylglycerol + myo-Inositol <=> CMP + 1-Phosphatidyl-D-myo-inositol (R01802, EC 2.7.8.11). Catalysed by CDP-diacylglycerol--inositol 3-phosphatidyltransferase: Pis (127281272).
1-Phosphatidyl-D-myo-inositol => 1,2-Diacyl-sn-glycerol + Inositol 1-phosphate. 1-Phosphatidyl-D-myo-inositol + H2O <=> Inositol 1-phosphate + 1,2-Diacyl-sn-glycerol (R03332, EC 3.1.4.11). Catalysed by phosphatidylinositol phospholipase C, gamma-1: sl (127279858); phosphatidylinositol phospholipase C, beta: 127290006; phosphatidylinositol phospholipase C, epsilon: 127288304.
1,2-Diacyl-sn-glycerol => Phosphatidate. ATP + 1,2-Diacyl-sn-glycerol <=> ADP + Phosphatidate (R02240, EC 2.7.1.107). Catalysed by diacylglycerol kinase (ATP): rdgA (127280597), Dgk (127282749).
Phosphatidate => CDP-diacylglycerol. CTP + Phosphatidate <=> Diphosphate + CDP-diacylglycerol (R01799, EC 2.7.7.41). Catalysed by phosphatidate cytidylyltransferase: Cds (127285917).
1-Phosphatidyl-D-myo-inositol => 1-Phosphatidyl-1D-myo-inositol 4-phosphate. ATP + 1-Phosphatidyl-D-myo-inositol <=> ADP + 1-Phosphatidyl-1D-myo-inositol 4-phosphate (R03361, EC 2.7.1.67). Catalysed by phosphatidylinositol 4-kinase A: Pi4KIIIalpha (127289205); phosphatidylinositol 4-kinase type 2: Pi4KIIalpha (127288128); phosphatidylinositol 4-kinase B: fwd (127285949).
1-Phosphatidyl-1D-myo-inositol 4-phosphate => 1-Phosphatidyl-D-myo-inositol 4,5-bisphosphate. ATP + 1-Phosphatidyl-1D-myo-inositol 4-phosphate <=> ADP + 1-Phosphatidyl-D-myo-inositol 4,5-bisphosphate (R03469, EC 2.7.1.68). Catalysed by 1-phosphatidylinositol-4-phosphate 5-kinase: PIP5K59B (127282842).
1-Phosphatidyl-D-myo-inositol 4,5-bisphosphate => D-myo-Inositol 1,4,5-trisphosphate + 1,2-Diacyl-sn-glycerol. 1-Phosphatidyl-D-myo-inositol 4,5-bisphosphate + H2O <=> D-myo-Inositol 1,4,5-trisphosphate + 1,2-Diacyl-sn-glycerol (R03435, EC 3.1.4.11). Catalysed by phosphatidylinositol phospholipase C, gamma-1: sl; phosphatidylinositol phospholipase C, beta: 127290006; phosphatidylinositol phospholipase C, epsilon: 127288304.
D-myo-Inositol 1,4,5-trisphosphate => 1D-myo-Inositol 1,4-bisphosphate. D-myo-Inositol 1,4,5-trisphosphate + H2O <=> 1D-myo-Inositol 1,4-bisphosphate + Orthophosphate (R03394, EC 3.1.3.56). Catalysed by inositol polyphosphate 5-phosphatase INPP5A: 5PtaseI (127283300).
1D-myo-Inositol 1,4-bisphosphate => myo-Inositol 4-phosphate. 1D-myo-Inositol 1,3,4-trisphosphate + H2O <=> D-myo-Inositol 3,4-bisphosphate + Orthophosphate (R03427, EC 3.1.3.57). Catalysed by inositol polyphosphate 1-phosphatase: Ipp (127288519).
1D-myo-Inositol 1,3,4,5-tetrakisphosphate => 1D-myo-Inositol 1,3,4-trisphosphate. 1D-myo-Inositol 1,3,4,5-tetrakisphosphate + H2O <=> 1D-myo-Inositol 1,3,4-trisphosphate + Orthophosphate (R03430, EC 3.1.3.56). Catalysed by inositol polyphosphate 5-phosphatase INPP5A: 5PtaseI.
1D-myo-Inositol 1,3,4-trisphosphate => D-myo-Inositol 3,4-bisphosphate. 1D-myo-Inositol 1,4-bisphosphate + H2O <=> myo-Inositol 4-phosphate + Orthophosphate (R03393, EC 3.1.3.57). Catalysed by inositol polyphosphate 1-phosphatase: Ipp.
1D-myo-Inositol 1,3,4-trisphosphate => 1D-myo-Inositol 1,3,4,6-tetrakisphosphate. ATP + 1D-myo-Inositol 1,3,4-trisphosphate <=> ADP + 1D-myo-Inositol 1,3,4,6-tetrakisphosphate (R03429, EC 2.7.1.159). Catalysed by inositol-1,3,4-trisphosphate 5/6-kinase / inositol-tetrakisphosphate 1-kinase: 127278564.
1D-myo-Inositol 1,3,4,6-tetrakisphosphate => 1D-myo-Inositol 1,3,4,5,6-pentakisphosphate. ATP + 1D-myo-Inositol 1,3,4,6-tetrakisphosphate <=> ADP + 1D-myo-Inositol 1,3,4,5,6-pentakisphosphate (R03478, EC 2.7.1.140). Catalysed by inositol-polyphosphate multikinase: Ipk2 (127277337).
1D-myo-Inositol 1,3,4,5,6-pentakisphosphate => Phytic acid. Phytic acid + ADP <=> 1D-myo-Inositol 1,3,4,5,6-pentakisphosphate + ATP (R05202, EC 2.7.1.158). Catalysed by inositol-pentakisphosphate 2-kinase: Ipk1 (127283478).
Phytic acid => 1-Diphosinositol pentakisphosphate. ATP + Phytic acid <=> ADP + 1-Diphosinositol pentakisphosphate (R05799, EC 2.7.4.24). Catalysed by inositol-hexakisphosphate/diphosphoinositol-pentakisphosphate 1-kinase: l(1)G0196 (127289369).
1-Diphosinositol pentakisphosphate => 1D-myo-Inositol 1,5-bis(diphosphate) 2,3,4,6-tetrakisphosphate. ATP + 1-Diphosinositol pentakisphosphate <=> ADP + 1D-myo-Inositol 1,5-bis(diphosphate) 2,3,4,6-tetrakisphosphate (R10548, EC 2.7.4.21). Catalysed by inositol-hexakisphosphate 5-kinase: Ip6k (127278329).
Phytic acid => 5-PP-InsP5. ATP + Phytic acid <=> ADP + 5-PP-InsP5 (R09087, EC 2.7.4.21). Catalysed by inositol-hexakisphosphate 5-kinase: Ip6k.
5-PP-InsP5 => 1D-myo-Inositol 1,5-bis(diphosphate) 2,3,4,6-tetrakisphosphate. ATP + 5-PP-InsP5 <=> ADP + 1D-myo-Inositol 1,5-bis(diphosphate) 2,3,4,6-tetrakisphosphate (R08964, EC 2.7.4.24). Catalysed by inositol-hexakisphosphate/diphosphoinositol-pentakisphosphate 1-kinase: l(1)G0196.
1D-myo-Inositol 1,3,4,5-tetrakisphosphate => 1D-myo-Inositol 1,3,4,5,6-pentakisphosphate. ATP + 1D-myo-Inositol 1,3,4,5-tetrakisphosphate <=> ADP + 1D-myo-Inositol 1,3,4,5,6-pentakisphosphate (R10953, EC 2.7.1.151). Catalysed by inositol-polyphosphate multikinase: Ipk2.
D-myo-Inositol 1,4,5-trisphosphate => 1D-myo-Inositol 1,4,5,6-tetrakisphosphate. ATP + D-myo-Inositol 1,4,5-trisphosphate <=> ADP + 1D-myo-Inositol 1,4,5,6-tetrakisphosphate (R05800, EC 2.7.1.151). Catalysed by inositol-polyphosphate multikinase: Ipk2.
1D-myo-Inositol 1,4,5,6-tetrakisphosphate => 1D-myo-Inositol 1,3,4,5,6-pentakisphosphate. ATP + 1D-myo-Inositol 1,4,5,6-tetrakisphosphate <=> ADP + 1D-myo-Inositol 1,3,4,5,6-pentakisphosphate (R05801, EC 2.7.1.151). Catalysed by inositol-polyphosphate multikinase: Ipk2.
1-Phosphatidyl-D-myo-inositol 4,5-bisphosphate => 1-Phosphatidyl-1D-myo-inositol 4-phosphate. 1-Phosphatidyl-D-myo-inositol 4,5-bisphosphate + H2O <=> 1-Phosphatidyl-1D-myo-inositol 4-phosphate + Orthophosphate (R04404, EC 3.1.3.36). Catalysed by inositol polyphosphate 5-phosphatase INPP5B/F: Ocrl (127278268); inositol polyphosphate 5-phosphatase INPP5E: INPP5E (127288238); synaptojanin: Synj (127283480).
1-Phosphatidyl-1D-myo-inositol 4-phosphate => 1-Phosphatidyl-1D-myo-inositol 3,4-bisphosphate. ATP + 1-Phosphatidyl-1D-myo-inositol 4-phosphate <=> ADP + 1-Phosphatidyl-1D-myo-inositol 3,4-bisphosphate (R05795, EC 2.7.1.154). Catalysed by phosphatidylinositol-4-phosphate 3-kinase: Pi3K68D (127281101); phosphoinositide-3-kinase regulatory subunit alpha/beta/delta: Pi3K21B (127288195).
1-Phosphatidyl-1D-myo-inositol 3-phosphate => 1-Phosphatidyl-D-myo-inositol. 1-Phosphatidyl-1D-myo-inositol 3-phosphate + H2O <=> 1-Phosphatidyl-D-myo-inositol + Orthophosphate (R03363, EC 3.1.3.67). Catalysed by phosphatidylinositol-3,4,5-trisphosphate 3-phosphatase and dual-specificity protein phosphatase PTEN: Pten (127276721).
1-Phosphatidyl-D-myo-inositol => 1-Phosphatidyl-1D-myo-inositol 3-phosphate. ATP + 1-Phosphatidyl-D-myo-inositol <=> ADP + 1-Phosphatidyl-1D-myo-inositol 3-phosphate (R03362, EC 2.7.1.137, 2.7.1.154). Catalysed by phosphatidylinositol 3-kinase: Pi3K59F (127290906); phosphatidylinositol-4-phosphate 3-kinase: Pi3K68D; phosphoinositide-3-kinase regulatory subunit alpha/beta/delta: Pi3K21B.
1-Phosphatidyl-1D-myo-inositol 3-phosphate => 1-Phosphatidyl-1D-myo-inositol 3,5-bisphosphate. ATP + 1-Phosphatidyl-1D-myo-inositol 3-phosphate <=> ADP + 1-Phosphatidyl-1D-myo-inositol 3,5-bisphosphate (R05802, EC 2.7.1.150). Catalysed by 1-phosphatidylinositol-3-phosphate 5-kinase: fab1 (127286048).
1-Phosphatidyl-1D-myo-inositol 3,5-bisphosphate => 1-Phosphatidyl-1D-myo-inositol 5-phosphate. 1-Phosphatidyl-1D-myo-inositol 3,5-bisphosphate + H2O <=> 1-Phosphatidyl-1D-myo-inositol 5-phosphate + Orthophosphate (R10928, EC 3.1.3.95). Catalysed by myotubularin-related protein 1/2: mtm (127285224); myotubularin-related protein 3/4: 127290861; myotubularin-related protein 6/7/8: Mtmr6 (127286805); myotubularin-related protein 14: EDTP (127289906).
1-Phosphatidyl-1D-myo-inositol 5-phosphate => 1-Phosphatidyl-D-myo-inositol 4,5-bisphosphate. ATP + 1-Phosphatidyl-1D-myo-inositol 5-phosphate <=> ADP + 1-Phosphatidyl-D-myo-inositol 4,5-bisphosphate (R05803, EC 2.7.1.149). Catalysed by 1-phosphatidylinositol-5-phosphate 4-kinase: PIP4K (127290407).
1-Phosphatidyl-D-myo-inositol 4,5-bisphosphate => Phosphatidylinositol-3,4,5-trisphosphate. ATP + 1-Phosphatidyl-D-myo-inositol 4,5-bisphosphate <=> ADP + Phosphatidylinositol-3,4,5-trisphosphate (R04545, EC 2.7.1.153). Catalysed by phosphatidylinositol-4,5-bisphosphate 3-kinase catalytic subunit alpha/beta/delta: Pi3K92E (127279254); phosphoinositide-3-kinase regulatory subunit alpha/beta/delta: Pi3K21B.
Phosphatidylinositol-3,4,5-trisphosphate => 1-Phosphatidyl-D-myo-inositol 4,5-bisphosphate. Phosphatidylinositol-3,4,5-trisphosphate + H2O <=> 1-Phosphatidyl-D-myo-inositol 4,5-bisphosphate + Orthophosphate (R04513, EC 3.1.3.67). Catalysed by phosphatidylinositol-3,4,5-trisphosphate 3-phosphatase and dual-specificity protein phosphatase PTEN: Pten.
1-Phosphatidyl-D-myo-inositol 4,5-bisphosphate => 1-Phosphatidyl-1D-myo-inositol 5-phosphate. 1-Phosphatidyl-D-myo-inositol 4,5-bisphosphate + H2O <=> 1-Phosphatidyl-1D-myo-inositol 5-phosphate + Orthophosphate (R08981, EC 3.1.3.78). Catalysed by phosphatidylinositol-4,5-bisphosphate 4-phosphatase: 127279751.
Phosphatidylinositol-3,4,5-trisphosphate => 1-Phosphatidyl-1D-myo-inositol 3,4-bisphosphate. Phosphatidylinositol-3,4,5-trisphosphate + H2O <=> 1-Phosphatidyl-1D-myo-inositol 3,4-bisphosphate + Orthophosphate (R09827, EC 3.1.3.36). Catalysed by inositol polyphosphate 5-phosphatase INPP5B/F: Ocrl; inositol polyphosphate 5-phosphatase INPP5E: INPP5E; synaptojanin: Synj.
1-Phosphatidyl-1D-myo-inositol 4-phosphate => 1,2-Diacyl-sn-glycerol + 1D-myo-Inositol 1,4-bisphosphate. 1-Phosphatidyl-1D-myo-inositol 4-phosphate + H2O <=> 1D-myo-Inositol 1,4-bisphosphate + 1,2-Diacyl-sn-glycerol (R10952, EC 3.1.4.11). Catalysed by phosphatidylinositol phospholipase C, gamma-1: sl; phosphatidylinositol phospholipase C, beta: 127290006; phosphatidylinositol phospholipase C, epsilon: 127288304.
1-Phosphatidyl-1D-myo-inositol 4-phosphate => 1-Phosphatidyl-D-myo-inositol. 1-Phosphatidyl-1D-myo-inositol 4-phosphate + H2O <=> 1-Phosphatidyl-D-myo-inositol + Orthophosphate (R11680, EC 3.1.3.-). Catalysed by phosphatidylinositol 4-phosphatase: Sac1 (127287717); phosphatidylinositol 4-phosphatase: sp3 (127279374).
1-Phosphatidyl-D-myo-inositol => 1-Phosphatidyl-1D-myo-inositol 5-phosphate. ATP + 1-Phosphatidyl-D-myo-inositol <=> ADP + 1-Phosphatidyl-1D-myo-inositol 5-phosphate (R10951, EC 2.7.1.150). Catalysed by 1-phosphatidylinositol-3-phosphate 5-kinase: fab1.

## Other genes on the map
127278554: calmodulin-like protein 4 [K02183]
127279160: calmodulin-like isoform X1 [K02183]
127287954: calmodulin [K02183]
Pkc53E (127279401): protein kinase C, brain isozyme isoform X1 [K02677; EC 2.7.11.13]
Itpr (127282473): inositol 1,4,5-trisphosphate receptor isoform X1 [K04958]
127284543: Golgi-resident PAP phosphatase [K15759; EC 3.1.3.7]
